Organism: Marinomonas pollencensis. Proteins placed by automatic annotation (unreviewed entries).

Member: 5-amino-6-(D-ribitylamino)uracil--L-tyrosine 4-hydroxyphenyl transferase (EC 2.5.1.147). Genes: DFP81_104150 (A0A3E0DQW6)
  5-amino-6-(D-ribitylamino)uracil + L-tyrosine + S-adenosyl-L-methionine = 5-amino-5-(4-hydroxybenzyl)-6-(D-ribitylimino)-5,6-dihydrouracil + 2-iminoacetate + 5'-deoxyadenosine + L-methionine + H(+) [RHEA:55200]
Member: 7,8-didemethyl-8-hydroxy-5-deazariboflavin synthase (EC 4.3.1.32). Genes: DFP81_104151 (A0A3E0DPU7)
  5-amino-5-(4-hydroxybenzyl)-6-(D-ribitylimino)-5,6-dihydrouracil + S-adenosyl-L-methionine = 7,8-didemethyl-8-hydroxy-5-deazariboflavin + 5'-deoxyadenosine + L-methionine + NH4(+) + H(+) [RHEA:55204]

Pathway: coenzyme F0 biosynthesis (cofactor biosynthesis) in Marinomonas pollencensis.
